Organism: Chlorocebus sabaeus
Source: Rat Genome Database Pathway Ontology annotations
Evidence codes: ISO sequence orthology

Genes annotated directly (2):
- ITGA2B (integrin subunit alpha 2b): ISO from SMPDB
- ITGB3 (integrin subunit beta 3): ISO from SMPDB

Pathway: eptifibatide pharmacodynamics pathway
The pathway of eftifibatide-interaction and of the biochemical or physiological responses to drug. The platelet aggregation inhibitor belongs to glycoprotein IIb/IIIa inhibitor class. Genetic variations can cause differences in the response of the organism to the drug.
Identifier: PW:0002057
Parent terms: is a eptifibatide drug pathway
